Protein lipoylation via endogenous pathway in Mucilaginibacter hurinus

Class: Protein modification. Proteins placed by automatic annotation (unreviewed entries).

Sub-pathway: protein N(6)-(lipoyl)lysine from octanoyl-[acyl-carrier-protein]
Step 1 of 2: lipoyl(octanoyl) transferase (EC 2.3.1.181). Genes: lipB (DJ568_15885, A0A367GL77)
  octanoyl-[ACP] + L-lysyl-[protein] = N(6)-octanoyl-L-lysyl-[protein] + holo-[ACP] + H(+) [RHEA:17665]
Step 2 of 2: lipoyl synthase (EC 2.8.1.8). Genes: lipA (DJ568_06315, A0A367GR02)
  [[Fe-S] cluster scaffold protein carrying a second [4Fe-4S](2+) cluster] + N(6)-octanoyl-L-lysyl-[protein] + 2 oxidized [2Fe-2S]-[ferredoxin] + 2 S-adenosyl-L-methionine + 4 H(+) = [[Fe-S] cluster scaffold protein] + N(6)-[(R)-dihydrolipoyl]-L-lysyl-[protein] + 4 Fe(3+) + 2 hydrogen sulfide + 2 5'-deoxyadenosine + 2 L-methionine + 2 reduced [2Fe-2S]-[ferredoxin] [RHEA:16585]
